CDP-diacylglycerol biosynthesis in Mesorhizobium australicum

Class: Phospholipid metabolism. Proteins placed by automatic annotation (unreviewed entries).

Sub-pathway: CDP-diacylglycerol from sn-glycerol 3-phosphate
Step 3 of 3: phosphatidate cytidylyltransferase (EC 2.7.7.41). Genes: SAMN02982922_3757 (A0A1X7PBP5)
  a 1,2-diacyl-sn-glycero-3-phosphate + CTP + H(+) = a CDP-1,2-diacyl-sn-glycerol + diphosphate [RHEA:16229]
